Protein glycosylation in Cellulomonas cellasea DSM 20118

Class: Protein modification. Proteins placed by automatic annotation (unreviewed entries).

Other members. Genes: Q760_04485 (A0A0A0B6Z9)
